Sphingolipid metabolism in Burhinus bistriatus

Class: Lipid metabolism. Proteins placed by automatic annotation (unreviewed entries).

Member: sphingomyelin phosphodiesterase (EC 3.1.4.12). Genes: Smpd3 (BURBIS_R05318, A0A7K4TFG6)
  a sphingomyelin + H2O = phosphocholine + an N-acylsphing-4-enine + H(+) [RHEA:19253]
  an N-(acyl)-sphingosylphosphocholine + H2O = an N-acyl-sphingoid base + phosphocholine + H(+) [RHEA:45300]
  1-hexadecanoyl-sn-glycero-3-phosphocholine + H2O = 1-hexadecanoyl-sn-glycerol + phosphocholine + H(+) [RHEA:41119]
  1-O-octadecyl-sn-glycero-3-phosphocholine + H2O = 1-O-octadecyl-sn-glycerol + phosphocholine + H(+) [RHEA:39923]
  a sphingosylphosphocholine + H2O = a sphingoid base + phosphocholine + H(+) [RHEA:45296]
  N-(hexadecanoyl)-sphing-4-enine-1-phosphocholine + H2O = N-hexadecanoylsphing-4-enine + phosphocholine + H(+) [RHEA:45644]
  N-(tetracosanoyl)-sphing-4-enine-1-phosphocholine + H2O = N-tetracosanoyl-sphing-4-enine + phosphocholine + H(+) [RHEA:45324]
  N-(15Z-tetracosenoyl)sphing-4-enine-1-phosphocholine + H2O = N-(15Z-tetracosenoyl)-sphing-4-enine + phosphocholine + H(+) [RHEA:45320]
Member: ceramidase (EC 3.5.1.23). Genes: Acer2 (BURBIS_R02663, A0A7K4SJI4), Acer3 (BURBIS_R05043, A0A7K4T699)
  an N-acylsphing-4-enine + H2O = sphing-4-enine + a fatty acid [RHEA:20856]
  N-(9Z-octadecenoyl)-sphing-4-enine + H2O = sphing-4-enine + (9Z)-octadecenoate [RHEA:41299]
  an N-acylsphinganine + H2O = sphinganine + a fatty acid [RHEA:33551]
Member. Genes: Cers5 (BURBIS_R04959, A0A7K4SHK5), Cers4_1 (BURBIS_R06513, A0A7K4SKL8), Cers4_0 (BURBIS_R06510, A0A7K4SLA5), Cers1 (BURBIS_R01892, A0A7K4SVI4), Cers2 (BURBIS_R01183, A0A7K4T4H7), Cers3 (BURBIS_R04184, A0A7K4TCV8)
  sphinganine + octadecanoyl-CoA = N-(octadecanoyl)-sphinganine + CoA + H(+) [RHEA:36547]
Member. Genes: Ugcg (BURBIS_R11846, A0A7K4TEI5)
  N-(9Z-octadecenoyl)-sphing-4-enine + UDP-alpha-D-xylose = beta-D-xylosyl-(1<->1')-N-(9Z-octadecenoyl)-sphing-4-enine + UDP + H(+) [RHEA:70247]
  UDP-alpha-D-xylose + an N-acylsphing-4-enine = a beta-D-xylosyl-(1<->1')-N-acylsphing-4-enine + UDP + H(+) [RHEA:70243]
Other members. Genes: Sptssb_1 (BURBIS_R04209, A0A7K4SQR7), Sptssb_0 (BURBIS_R01225, A0A7K4SQZ2), Sptssa (BURBIS_R06652, A0A7K4SVU4)
